Triacylglycerol biosynthesis in Gordonia desulfuricans

Class: Glycerolipid metabolism. Proteins placed by automatic annotation (unreviewed entries).

Member: diacylglycerol O-acyltransferase (EC 2.3.1.20). Genes: GYA93_01200 (A0A7K3LIV9), GYA93_04120 (A0A7K3LKG8), GYA93_03860 (A0A7K3LKN6), GYA93_12205 (A0A7K3LQ08), GYA93_16990 (A0A7K3LSK1), GYA93_18665 (A0A7K3LTI1)
  an acyl-CoA + a 1,2-diacyl-sn-glycerol = a triacyl-sn-glycerol + CoA [RHEA:10868]
